L-methionine biosynthesis via de novo pathway in Acidihalobacter prosperus

Class: Amino-acid biosynthesis. Proteins placed by automatic annotation (unreviewed entries).

Sub-pathway: L-homoserine from L-aspartate
Step 1 of 3: aspartate kinase (EC 2.7.2.4). Genes: Thpro_021208 (A0A1A6C6H1)
  L-aspartate + ATP = 4-phospho-L-aspartate + ADP [RHEA:23776]
Step 2 of 3: aspartate-semialdehyde dehydrogenase (EC 1.2.1.11). Genes: asd (Thpro_023154, A0A1A6C2X2)
  L-aspartate 4-semialdehyde + phosphate + NADP(+) = 4-phospho-L-aspartate + NADPH + H(+) [RHEA:24284]
Step 3 of 3: homoserine dehydrogenase (EC 1.1.1.3). Genes: Thpro_020420 (A0A1A6C831)
  L-homoserine + NAD(+) = L-aspartate 4-semialdehyde + NADH + H(+) [RHEA:15757]

Sub-pathway: O-succinyl-L-homoserine from L-homoserine
Step 1 of 1: homoserine O-succinyltransferase (EC 2.3.1.46). Genes: metAS (Thpro_022438, A0A1A6C0V9)
  L-homoserine + succinyl-CoA = O-succinyl-L-homoserine + CoA [RHEA:22008]

Sub-pathway: L-homocysteine from O-succinyl-L-homoserine
Step 1 of 1. Genes: metZ (Thpro_020012, A0A1A6C6V9)
  O-succinyl-L-homoserine + hydrogen sulfide = L-homocysteine + succinate [RHEA:27826]

Sub-pathway: L-methionine from L-homocysteine (MetE route)
Step 1 of 1: 5-methyltetrahydropteroyltriglutamate--homocysteine S-methyltransferase (EC 2.1.1.14). Genes: metE (Thpro_021110, A0A1A6C6A4)
  5-methyltetrahydropteroyltri-L-glutamate + L-homocysteine = tetrahydropteroyltri-L-glutamate + L-methionine [RHEA:21196]

Sub-pathway: L-methionine from L-homocysteine (MetH route)
Step 1 of 1: methionine synthase (EC 2.1.1.13). Genes: Thpro_022814 (A0A1A6C1Y8)
  (6S)-5-methyl-5,6,7,8-tetrahydrofolate + L-homocysteine = (6S)-5,6,7,8-tetrahydrofolate + L-methionine [RHEA:11172]
